L-valine biosynthesis in Plesiocystis pacifica SIR-1

Class: Amino-acid biosynthesis. Proteins placed by automatic annotation (unreviewed entries).

Sub-pathway: L-valine from pyruvate
Step 1 of 4: acetolactate synthase (EC 2.2.1.6). Genes: PPSIR1_35127 (A6G3T3)
  2 pyruvate + H(+) = (2S)-2-acetolactate + CO2 [RHEA:25249]
Step 2 of 4: ketol-acid reductoisomerase (NADP(+)) (EC 1.1.1.86); ketol-acid reductoisomerase [NAD(P)(+)] (EC 1.1.1.383). Genes: ilvC (PPSIR1_35122, A6G3T2)
  (2R)-2,3-dihydroxy-3-methylbutanoate + NADP(+) = (2S)-2-acetolactate + NADPH + H(+) [RHEA:22068]
  (2R,3R)-2,3-dihydroxy-3-methylpentanoate + NADP(+) = (S)-2-ethyl-2-hydroxy-3-oxobutanoate + NADPH + H(+) [RHEA:13493]
Step 4 of 4: branched-chain-amino-acid transaminase (EC 2.6.1.42). Genes: ilvE (PPSIR1_37409, A6GJT6)
  L-valine + 2-oxoglutarate = 3-methyl-2-oxobutanoate + L-glutamate [RHEA:24813]
  L-isoleucine + 2-oxoglutarate = (S)-3-methyl-2-oxopentanoate + L-glutamate [RHEA:24801]
  L-leucine + 2-oxoglutarate = 4-methyl-2-oxopentanoate + L-glutamate [RHEA:18321]
